Coenzyme F0 biosynthesis in Geodermatophilus dictyosporus

Class: Cofactor biosynthesis. Proteins placed by automatic annotation (unreviewed entries).

Member: 5-amino-6-(D-ribitylamino)uracil--L-tyrosine 4-hydroxyphenyl transferase (EC 2.5.1.147); 7,8-didemethyl-8-hydroxy-5-deazariboflavin synthase (EC 4.3.1.32). Genes: SAMN05660464_3682 (A0A1I5RS23)
  5-amino-6-(D-ribitylamino)uracil + L-tyrosine + S-adenosyl-L-methionine = 5-amino-5-(4-hydroxybenzyl)-6-(D-ribitylimino)-5,6-dihydrouracil + 2-iminoacetate + 5'-deoxyadenosine + L-methionine + H(+) [RHEA:55200]
  5-amino-5-(4-hydroxybenzyl)-6-(D-ribitylimino)-5,6-dihydrouracil + S-adenosyl-L-methionine = 7,8-didemethyl-8-hydroxy-5-deazariboflavin + 5'-deoxyadenosine + L-methionine + NH4(+) + H(+) [RHEA:55204]
